Regulon: AALP_AA4G257400 targets
Species: Arabis alpina
Database: PlantRegMap
Method: promoter motif matches that lie in conserved elements or pass the FunTFBS conservation filter

Targets with a functional binding site (FunTFBS) (22):
AALP_AA6G156100, AALP_AA8G242500, AALP_AA8G408500, AALP_AA6G036100, AALP_AA2G137300, AALP_AA5G205200, AALP_AA8G198600, AALP_AA1G195300, AALP_AA8G465500, AALP_AA6G012500, AALP_AA3G137800, AALP_AA8G040900, AALP_AA8G101500, AALP_AAs58048U000700, AALP_AA7G105300, AALP_AA4G130500, AALP_AA8G451400, AALP_AA6G051600, AALP_AA8G408400, AALP_AA3G145500, AALP_AA8G035700, AALP_AAs51619U000200

Targets with a motif in a conserved element (112):
AALP_AA8G085900, AALP_AA8G032000, AALP_AA6G223900, AALP_AA6G080400, AALP_AA1G054900, AALP_AA5G187100, AALP_AA2G057200, AALP_AA1G303400, AALP_AA2G126700, AALP_AA6G308200, AALP_AA8G027600, AALP_AA6G040400, AALP_AA8G471600, AALP_AAs60861U000100, AALP_AA4G111300, AALP_AA8G079500, AALP_AA5G160400, AALP_AA7G126500, AALP_AA3G025700, AALP_AA8G157300, AALP_AA2G004100, AALP_AA8G490900, AALP_AA3G025800, AALP_AA2G126800, AALP_AA6G349800,
AALP_AA6G318400, AALP_AA5G015800, AALP_AA8G222500, AALP_AA4G273100, AALP_AA3G306500, AALP_AA8G102000, AALP_AAs61805U000100, AALP_AA4G214900, AALP_AA3G219100, AALP_AA5G080900, AALP_AA8G086700, AALP_AA8G147100, AALP_AA5G279600, AALP_AA5G136900, AALP_AA3G186500, AALP_AA1G220300, AALP_AA6G286800, AALP_AA5G171200, AALP_AA8G452900, AALP_AA3G237300, AALP_AA7G065700, AALP_AA2G241100, AALP_AA5G233300, AALP_AA8G304100, AALP_AA2G245100,
AALP_AA4G018400, AALP_AA8G120200, AALP_AA8G249300, AALP_AA5G272700, AALP_AAs59600U000200, AALP_AA7G100700, AALP_AA7G056700, AALP_AA4G143800, AALP_AA8G151500, AALP_AA8G263800, AALP_AA5G232800, AALP_AA5G233400, AALP_AA7G252700, AALP_AAs42697U000600, AALP_AA8G337300, AALP_AA6G073500, AALP_AA2G218200, AALP_AA5G213100, AALP_AA7G273700, AALP_AA5G090300, AALP_AA8G070000, AALP_AA2G027600, AALP_AAs39991U000100, AALP_AA1G294000, AALP_AA1G018100,
AALP_AA3G090500, AALP_AA8G370200, AALP_AA5G035000, AALP_AA1G047600, AALP_AA1G252300, AALP_AA4G121900, AALP_AA7G224700, AALP_AA6G283200, AALP_AA5G019800, AALP_AA1G292800, AALP_AA4G110900, AALP_AA3G152600, AALP_AA7G161700, AALP_AA2G111400, AALP_AA2G168700, AALP_AA3G370700, AALP_AA6G105800, AALP_AA8G101900, AALP_AA6G299000, AALP_AA2G189700, AALP_AA8G432500, AALP_AA4G207900, AALP_AA1G103600, AALP_AA7G065800, AALP_AA8G517500,
AALP_AA4G235900, AALP_AA5G160500, AALP_AAs67539U000300, AALP_AA5G023500, AALP_AA3G158700, AALP_AA4G121800, AALP_AA8G147200, AALP_AA6G162300, AALP_AA7G010900, AALP_AA4G166200, AALP_AA3G003100, AALP_AAs70636U000400
